MapMan bin: RNA processing > RNA surveillance > mRNA deadenylation-dependent decay > mRNA deadenylation > CCR4-NOT complex > component NOT4
Species: Citrus clementina
Database: MapMan bin assignment (PLAZA 5.0)
Identifier: 16.4.2.1.2.6
Parent bin: RNA processing > RNA surveillance > mRNA deadenylation-dependent decay > mRNA deadenylation > CCR4-NOT complex

Genes assigned to this bin (2):
- LOC18034564 (uncharacterized LOC18034564)
- LOC18039164 (uncharacterized LOC18039164)
